UDP-alpha-D-xylose biosynthesis in Psychroflexus halocasei

Class: Nucleotide-sugar biosynthesis. Proteins placed by automatic annotation (unreviewed entries).

Other members. Genes: SAMN05421540_106103 (A0A1H4BMU6)
